Galactose metabolism in Clostridium homopropionicum DSM 5847

Class: Carbohydrate metabolism. Proteins placed by automatic annotation (unreviewed entries).

Member: UDP-glucose 4-epimerase (EC 5.1.3.2). Genes: galE (CLHOM_21570, A0A0L6Z8R4)
  UDP-alpha-D-glucose = UDP-alpha-D-galactose [RHEA:22168]
